Organism: Actinopolyspora erythraea YIM 90600, genome GCF_002263515.1 (Actinomycetota); 4 of 4 orthologous groups of one pathway present.

- SerA, Phosphoglycerate dehydrogenase (COG0111; EC 1.1.1.95): CDG81_RS00550 (WP_043569505.1, 345 aa), CDG81_RS06895 (WP_043572295.1, 531 aa), CDG81_RS11520 (WP_043573285.1, 341 aa)
  (2R)-3-phosphoglycerate + NAD(+) = 3-phosphooxypyruvate + NADH + H(+)
- SerC, Phosphoserine aminotransferase (COG1932; EC 2.6.1.52): CDG81_RS02815 (WP_043575958.1, 381 aa)
  (1) O-phospho-L-serine + 2-oxoglutarate = 3-phosphooxypyruvate + L-glutamate. (2) 4-(phosphooxy)-L-threonine + 2-oxoglutarate = (R)-3-hydroxy-2-oxo-4-phosphooxybutanoate + L-glutamate
- SerB, Phosphoserine phosphatase (COG0560; EC 3.1.3.3): CDG81_RS01405 (WP_043569318.1, 274 aa), CDG81_RS16755 (WP_043578300.1, 411 aa), CDG81_RS20905 (WP_084133809.1, 317 aa), CDG81_RS21445 (WP_052427768.1, 249 aa)
  (1) O-phospho-L-serine + H2O = L-serine + phosphate. (2) O-phospho-D-serine + H2O = D-serine + phosphate
- GlyA, Glycine/serine hydroxymethyltransferase (COG0112; EC 2.1.2.1): CDG81_RS08190 (WP_043571963.1, 426 aa)
  (6R)-5,10-methylene-5,6,7,8-tetrahydrofolate + glycine + H2O = (6S)-5,6,7,8-tetrahydrofolate + L-serine

Pathway or system: Serine biosynthesis.
